Organism: Leptospira kirschneri str. 200802841. Proteins placed by automatic annotation (unreviewed entries).

Member: 3-oxoacyl-[acyl-carrier-protein] reductase (EC 1.1.1.100). Genes: fabG (LEP1GSC131_0022, A0A828XQP6)
  a (3R)-hydroxyacyl-[ACP] + NADP(+) = a 3-oxoacyl-[ACP] + NADPH + H(+) [RHEA:17397]
Other members. Genes: acpP (LEP1GSC131_0023, A0A828Y0B8), LEP1GSC131_2601 (A0A828Y8Z1)

Pathway: fatty acid biosynthesis (lipid metabolism) in Leptospira kirschneri str. 200802841.
